# Quorum sensing - Melittangium boletus
KEGG pathway mbd02024
Organism: Melittangium boletus (Prokaryotes > Bacteria > Myxococcota > Melittangium)
Projected from a reference pathway through KEGG orthologs, so not all of it need apply to this organism.
Only part of this genome's gene assignments is listed here.
Class: Cellular Processes > Cellular community - prokaryotes

Genes
  MEBOL_000897: Beta-mannanase ManB protein [K01218; EC 3.2.1.78]
  MEBOL_007857: hypothetical protein [K01218; EC 3.2.1.78]
  MEBOL_005784: GTP cyclohydrolase II [K01497; EC 3.5.4.25]
  MEBOL_006207: GTP cyclohydrolase II [K01497; EC 3.5.4.25]
  MEBOL_000740: 2-keto-3-deoxy-D-arabino-heptulosonate-7-phosphate synthase II [K01626; EC 2.5.1.54]
  MEBOL_000930: phospho-2-dehydro-3-deoxyheptonate aldolase [K01626; EC 2.5.1.54]
  MEBOL_007481: 2-keto-3-deoxy-D-arabino-heptulosonate-7-phosphate synthase I alpha [K01626; EC 2.5.1.54]
  MEBOL_001849: Anthranilate synthase aminase component [K01657; EC 4.1.3.27]
  MEBOL_001848: glutamine amidotransferase [K01658; EC 4.1.3.27]
  MEBOL_002081: long-chain-fatty-acid--CoA ligase [K01897; EC 6.2.1.3]
  MEBOL_002622: long-chain-fatty-acid--CoA ligase [K01897; EC 6.2.1.3]
  MEBOL_005080: long-chain-fatty-acid--CoA ligase [K01897; EC 6.2.1.3]
  MEBOL_005809: long-chain-fatty-acid--CoA ligase [K01897; EC 6.2.1.3]
  MEBOL_006514: AMP-dependent synthetase [K01897; EC 6.2.1.3]
  MEBOL_008059: long-chain-fatty-acid--CoA ligase [K01897; EC 6.2.1.3]
  MEBOL_000127: branched-chain amino acid ABC transporter substrate-binding protein [K01999]
  MEBOL_002413: branched-chain amino acid ABC transporter substrate-binding protein [K01999]
  MEBOL_004621: ethanolamine utilization protein EutJ [K01999]
  MEBOL_005488: preprotein translocase subunit SecA [K03070; EC 7.4.2.8]
  MEBOL_000339: preprotein translocase subunit SecG [K03075]
  MEBOL_005917: signal recognition particle protein [K03106; EC 3.6.5.4]
  MEBOL_008086: preprotein translocase subunit YajC [K03210]
  MEBOL_000437: cAMP-binding protein [K10914]
  MEBOL_000994: antibiotic biosynthesis monooxygenase [K11530; EC 5.3.1.32]
  MEBOL_005970: bifunctional diaminohydroxyphosphoribosylaminopyrimidine deaminase\/5-amino-6-(5-phosphoribosylamino)uracil reductase [K11752; EC 3.5.4.26, 1.1.1.193]
  MEBOL_004438: extracellular protease [K14645; EC 3.4.21.-]
  MEBOL_005349: peptide ABC transporter permease [K15581]
  MEBOL_004194: hypothetical protein [K20275]
  MEBOL_002904: HYR domain-containing protein [K20276]
  MEBOL_007300: hypothetical protein [K20276]
  MEBOL_006373: SAM-dependent methyltransferase [K20331; EC 2.1.1.349]
  MEBOL_006914: hypothetical protein [K20331; EC 2.1.1.349]
  MEBOL_000584: lanthionine biosynthesis protein [K20483; EC 3.13.2.4]
  MEBOL_005034: Lanthionine biosynthesis protein LanB [K20483; EC 3.13.2.4]
  MEBOL_005035: Lanthionine biosynthesis cyclase LanC [K20484; EC 3.13.2.4]
  MEBOL_006781: hypothetical protein [K20484; EC 3.13.2.4]
